Gut microbiome atlas model msp_0995: Purine metabolism
Organism: unclassified Oribacterium (metagenomic species pangenome msp_0995)
58 reactions.
The model file names no subsystems; reactions are grouped by the subsystem or pathway that their identifiers have in BiGG, VMH, KEGG or MetaCyc, so a group may be only a fragment of its pathway.

1. ATP phosphohydrolase (protein-secreting) (rxn00062), EC 3.6.1.3, 3.6.1.5, 3.6.1.8, 3.6.1.15, 3.6.3.1, 3.6.3.2, 3.6.3.3, 3.6.3.4, 3.6.3.5, 3.6.3.6, 3.6.3.7, 3.6.3.8, 3.6.3.9, 3.6.3.10, 3.6.3.11, 3.6.3.12, 3.6.3.14, 3.6.3.15, 3.6.3.16, 3.6.3.17, 3.6.3.18, 3.6.3.19, 3.6.3.20, 3.6.3.21, 3.6.3.22, 3.6.3.23, 3.6.3.24, 3.6.3.25, 3.6.3.26, 3.6.3.27, 3.6.3.28, 3.6.3.29, 3.6.3.30, 3.6.3.31, 3.6.3.32, 3.6.3.33, 3.6.3.34, 3.6.3.35, 3.6.3.36, 3.6.3.37, 3.6.3.38, 3.6.3.39, 3.6.3.40, 3.6.3.41, 3.6.3.42, 3.6.3.43, 3.6.3.44, 3.6.3.46, 3.6.3.47, 3.6.3.48, 3.6.3.49, 3.6.3.50, 3.6.3.51, 3.6.3.52, 3.6.3.53, 3.6.4.1, 3.6.4.2, 3.6.4.3, 3.6.4.4, 3.6.4.5, 3.6.4.6, 3.6.4.7, 3.6.4.8, 3.6.4.9, 3.6.4.10, 3.6.4.11, 3.6.1.-
   H2O + ATP => ADP + Phosphate + H+  (cytosol)

2. ATP pyrophosphate-lyase (cyclizing) (rxn00065), EC 4.6.1.1
   ATP => PPi + cAMP  (cytosol)

3. ATP:AMP phosphotransferase (rxn00097), EC 2.7.4.3
   ATP + AMP <=> 2 ADP  (cytosol)

4. ATP:carbamate phosphotransferase (rxn00114), EC 2.7.2.2
   ATP + CO2 + NH3 <=> ADP + H+ + Carbamoylphosphate  (cytosol)

5. Adenosine 5'-monophosphate phosphohydrolase (rxn00132), EC 3.1.3.5, 3.1.3.5
   H2O + AMP => Phosphate + H+ + Adenosine  (cytosol)

6. Adenosine aminohydrolase (rxn01137), EC 3.5.4.4
   H2O + H+ + Adenosine => NH3 + Inosine  (cytosol)

7. inosine:orthophosphate ribosyltransferase (rxn01358), EC 2.4.2.1, 2.4.2.15
   Phosphate + H+ + Inosine <=> HYXN + Ribose 1-phosphate  (cytosol)

8. IMP:pyrophosphate phosphoribosyltransferase (rxn00836), EC 2.4.2.8
   PRPP + HYXN => PPi + IMP  (cytosol)

9. Inosine 5'-monophosphate phosphohydrolase (rxn00831), EC 3.1.3.5, 3.1.3.5
   H2O + IMP => Phosphate + H+ + Inosine  (cytosol)

10. IMP 1,2-hydrolase (decyclizing) (rxn00832), EC 3.5.4.10
   H2O + IMP <=> FAICAR  (cytosol)

11. IMP:NAD+ oxidoreductase (rxn00834), EC 1.1.1.205
   H2O + NAD + IMP <=> NADH + H+ + XMP  (cytosol)

12. Xanthosine-5'-phosphate:ammonia ligase (AMP-forming) (rxn00916), EC 6.3.4.1, 6.3.5.2
   ATP + NH3 + XMP <=> PPi + AMP + H+ + GMP  (cytosol)

13. ATP:(d)GMP phosphotransferase (rxn00239), EC 2.7.4.8
   ATP + GMP <=> ADP + GDP  (cytosol)

14. Guanosine 5'-monophosphate phosphohydrolase (rxn00913), EC 3.1.3.5, 3.1.3.5
   H2O + GMP => Phosphate + H+ + Guanosine  (cytosol)

15. guanosine:orthophosphate ribosyltransferase (rxn01548), EC 2.4.2.1, 2.4.2.15
   Phosphate + H+ + Guanosine <=> Guanine + Ribose 1-phosphate  (cytosol)

16. GMP:pyrophosphate phosphoribosyltransferase (rxn00915), EC 2.4.2.7, 2.4.2.8, 2.4.2.22
   PRPP + Guanine => PPi + GMP  (cytosol)

17. Deoxyguanosine:orthophosphate ribosyltransferase (rxn01446), EC 2.4.2.1, 2.4.2.4
   Phosphate + H+ + Deoxyguanosine <=> Guanine + deoxyribose-1-phosphate  (cytosol)

18. Deoxyadenosine:orthophosphate ribosyltransferase (rxn01859), EC 2.4.2.1, 2.4.2.4
   Phosphate + H+ + Deoxyadenosine <=> Adenine + deoxyribose-1-phosphate  (cytosol)

19. AMP:pyrophosphate phosphoribosyltransferase (rxn00139), EC 2.4.2.7, 2.4.2.8
   PRPP + Adenine => PPi + AMP  (cytosol)

20. Adenosine:orthophosphate ribosyltransferase (rxn01138), EC 2.4.2.1
   Phosphate + H+ + Adenosine <=> Adenine + Ribose 1-phosphate  (cytosol)

21. Xanthosine:orthophosphate ribosyltransferase (rxn01649), EC 2.4.2.1
   Phosphate + H+ + Xanthosine <=> XAN + Ribose 1-phosphate  (cytosol)

22. XMP:pyrophosphate phosphoribosyltransferase (rxn01544), EC 2.4.2.22, 2.4.2.8
   PRPP + XAN => PPi + XMP  (cytosol)

23. Xanthosine-5'-phosphate:L-glutamine amido-ligase (AMP-forming) (rxn00917), EC 6.3.5.2
   H2O + ATP + L-Glutamine + XMP => PPi + AMP + L-Glutamate + H+ + GMP  (cytosol)

24. Xanthosine 5'-phosphate phosphohydrolase (rxn01961), EC 3.1.3.5, 3.1.3.5
   H2O + XMP => Phosphate + H+ + Xanthosine  (cytosol)

25. Deoxyinosine:orthophosphate ribosyltransferase (rxn01985), EC 2.4.2.1, 2.4.2.4
   Phosphate + H+ + Deoxyinosine <=> HYXN + deoxyribose-1-phosphate  (cytosol)

26. IMP:L-aspartate ligase (GDP-forming) (rxn00838), EC 6.3.4.4
   GTP + L-Aspartate + IMP <=> Phosphate + GDP + 2 H+ + Adenylosuccinate  (cytosol)

27. N6-(1,2-Dicarboxyethyl)AMP AMP-lyase (rxn00800), EC 4.3.2.2
   Adenylosuccinate <=> AMP + Fumarate  (cytosol)

28. 1-(5'-Phosphoribosyl)-5-amino-4-(N-succinocarboxamide)-imidazole (rxn03136), EC 4.3.2.2
   SAICAR <=> Fumarate + AICAR  (cytosol)

29. 10-Formyltetrahydrofolate:5'-phosphoribosyl-5-amino-4- (rxn03137), EC 2.1.2.3
   10-Formyltetrahydrofolate + AICAR => Tetrahydrofolate + FAICAR  (cytosol)

30. Guanosine 5'-triphosphate pyrophosphohydrolase (rxn00301), EC 3.6.1.8, 3.6.1.19
   H2O + GTP => PPi + GMP  (cytosol)

31. ATP:GTP 3'-pyrophosphotransferase (rxn00303), EC 2.7.6.5
   ATP + GTP => AMP + Guanosine 5'-triphosphate,3'-diphosphate  (cytosol)

32. Guanosine 3'-diphosphate 5'-triphosphate 5'-phosphohydrolase (rxn02449), EC 3.6.1.11, 3.6.1.40
   H2O + Guanosine 5'-triphosphate,3'-diphosphate => Phosphate + H+ + Guanosine 3',5'-bis(diphosphate)  (cytosol)

33. GTP:pyruvate O2-phosphotransferase (rxn00304), EC 2.7.1.40
   GDP + Phosphoenolpyruvate => Pyruvate + GTP  (cytosol)

34. GTP pyrophosphate-lyase (cyclizing) (rxn00307), EC 4.6.1.1, 4.6.1.2
   GTP => PPi + cGMP  (cytosol)

35. Inosine 5'-triphosphate pyrophosphohydrolase (rxn00514), EC 3.6.1.8, 3.6.1.19
   H2O + ITP => PPi + IMP  (cytosol)

36. ADPribose ribophosphohydrolase (rxn00775), EC 3.6.1.13
   H2O + ADPribose => AMP + ribose-5-phosphate  (cytosol)

37. 5-Phosphoribosylamine:pyrophosphate phosphoribosyltransferase (rxn00790), EC 2.4.2.14
   H2O + L-Glutamine + PRPP => PPi + L-Glutamate + 5-Phosphoribosylamine  (cytosol)

38. 5-Phospho-D-ribosylamine:glycine ligase (ADP-forming) (rxn02895), EC 6.3.4.13
   ATP + Glycine + 5-Phosphoribosylamine => ADP + Phosphate + H+ + GAR  (cytosol)

39. 10-Formyltetrahydrofolate:5'-phosphoribosylglycinamide (rxn03004), EC 2.1.2.2
   10-Formyltetrahydrofolate + GAR => H+ + Tetrahydrofolate + N-Formyl-GAR  (cytosol)

40. 5'-Phosphoribosylformylglycinamide:L-glutamine amido-ligase (rxn03084), EC 6.3.5.3
   H2O + ATP + L-Glutamine + N-Formyl-GAR => ADP + Phosphate + L-Glutamate + H+ + 5'-Phosphoribosylformylglycinamidine  (cytosol)

41. 2-(Formamido)-N1-(5-phosphoribosyl)acetamidine cyclo-ligase (rxn02937), EC 6.3.3.1
   ATP + 5'-Phosphoribosylformylglycinamidine <=> ADP + Phosphate + H+ + AIR  (cytosol)

42. allantoate amidinohydrolase (decarboxylating) (rxn01747), EC 3.5.3.9
   H2O + 2 H+ + Allantoate => CO2 + NH3 + Ureidoglycine  (cytosol)

43. Deoxyadenosine aminohydrolase (rxn01858), EC 3.5.4.4
   H2O + H+ + Deoxyadenosine => NH3 + Deoxyinosine  (cytosol)

44. XTP pyrophosphohydrolase (rxn01962), EC 3.6.1.19
   H2O + XTP => PPi + XMP  (cytosol)

45. 2'-Deoxyinosine-5'-triphosphate pyrophosphohydrolase (rxn02518), EC 3.6.1.19
   H2O + dITP => PPi + dIMP  (cytosol)

46. 2',3'-Cyclic AMP 3'-nucleotidohydrolase (rxn02521), EC 3.1.4.16
   H2O + 2',3'-Cyclic AMP => 3'-AMP  (cytosol)

47. 3'-Adenosine monophosphate phosphohydrolase (rxn01139), EC 3.1.3.6
   H2O + 3'-AMP => Phosphate + H+ + Adenosine  (cytosol)

48. 1-(5'-Phosphoribosyl)-5-amino-4-imidazolecarboxamide:pyrophosphate (rxn03039), EC 2.4.2.7
   PRPP + 5-Amino-4-imidazolecarboxyamide => PPi + AICAR  (cytosol)

49. 1-(5-Phosphoribosyl)-5-amino-4-carboxyimidazole:L-aspartate ligase (rxn03147), EC 6.3.2.6
   ATP + L-Aspartate + 5'-Phosphoribosyl-4-carboxy-5-aminoimidazole => ADP + Phosphate + 2 H+ + SAICAR  (cytosol)

50. 2',3'-Cyclic GMP 3'-nucleotidohydrolase (rxn03483), EC 3.1.4.16
   H2O + 2',3'-Cyclic GMP => Gp  (cytosol)

51. Guanosine 3'-phosphate phosphohydrolase (rxn01549), EC 3.1.3.6
   H2O + Gp => Phosphate + H+ + Guanosine  (cytosol)

52. 5-carboxyamino-1-(5-phospho-D-ribosyl)imidazole carboxymutase (rxn05115), EC 5.4.99.18
   5'-Phosphoribosyl-4-carboxy-5-aminoimidazole => H+ + 5-phosphoribosyl-5-carboxyaminoimidazole  (cytosol)

53. Ribonucleotide reductase: GTP (rxn05234), EC 1.17.4.2
   GTP + trdrd => H2O + dGTP + trdox  (cytosol)

54. 2'-Deoxyguanosine 5'-triphosphate pyrophosphohydrolase (rxn01351), EC 3.6.1.19
   H2O + dGTP => PPi + dGMP  (cytosol)

55. 2'-Deoxyguanosine 5'-monophosphate phosphohydrolase (rxn01445), EC 3.1.3.5, 3.1.3.5
   H2O + dGMP => Phosphate + H+ + Deoxyguanosine  (cytosol)

56. dGTP triphosphohydrolase (rxn01352), EC 3.1.5.1
   H+ + Deoxyguanosine + Triphosphate => H2O + dGTP  (cytosol)

57. ATP:(d)GMP phosphotransferase (rxn01509), EC 2.7.4.12, 2.7.4.8
   ATP + dGMP <=> ADP + dGDP  (cytosol)

58. dATP:pyruvate O2-phosphotransferase (rxn01354), EC 2.7.1.40
   Phosphoenolpyruvate + dGDP => Pyruvate + dGTP  (cytosol)